Phytohormone action > ethylene > perception and signal transduction > receptor regulatory factor (TRP1)
Olea europaea, MapMan bin assignment (PLAZA 5.0)

Identifier: 11.5.2.3
Parent bin: Phytohormone action > ethylene > perception and signal transduction

Genes assigned to this bin (1):
- Oeu024902.1
